Pimeloyl-CoA biosynthesis in Bacillus gobiensis

Class: Metabolic intermediate metabolism. Proteins placed by automatic annotation (unreviewed entries).

Sub-pathway: pimeloyl-CoA from pimelate
Step 1 of 1: 6-carboxyhexanoate--CoA ligase (EC 6.2.1.14). Genes: bioW (AM592_22440, A0A0M4GD42)
  heptanedioate + ATP + CoA = 6-carboxyhexanoyl-CoA + AMP + diphosphate [RHEA:14781]
